# Nucleotide metabolism > pyrimidines > de novo biosynthesis > dihydroorotate dehydrogenase

Organism: Brassica napus
Source: MapMan bin assignment (PLAZA 5.0)

Genes assigned to this bin (4):
C07p44260, C09p07820, A09p07010, A06p34260

Identifier: 6.2.1.4
Parent bin: Nucleotide metabolism > pyrimidines > de novo biosynthesis
